# DNA damage response > nucleotide excision repair (NER) > XPF-ERCC1 DNA repair endonuclease complex > scaffolding component ERCC1

Organism: Coffea canephora
Source: MapMan bin assignment (PLAZA 5.0)

Genes assigned to this bin (1):
- Cc02_g33730

Identifier: 14.6.4.2
Parent bin: DNA damage response > nucleotide excision repair (NER) > XPF-ERCC1 DNA repair endonuclease complex
